4-aminobutanoate degradation in Fregetta grallaria

Class: Amino-acid degradation. Proteins placed by automatic annotation (unreviewed entries).

Member: succinate-semialdehyde dehydrogenase (NAD(+)) (EC 1.2.1.24); succinate-semialdehyde dehydrogenase [NAD(P)(+)] (EC 1.2.1.16). Genes: Aldh5a1 (FREGRA_R08539, A0A7L3Z2W1)
  succinate semialdehyde + NAD(+) + H2O = succinate + NADH + 2 H(+) [RHEA:13217]
